Clusters of the STRING functional association network
Organism: Bacillus acidicola

Mixed, incl. Lipid oxidation, and NAD+ binding: GCA_001636425_00087; GCA_001636425_00088; GCA_001636425_00089; GCA_001636425_00283; GCA_001636425_00409; GCA_001636425_00410; GCA_001636425_00411; GCA_001636425_00416; GCA_001636425_00417; GCA_001636425_00444; GCA_001636425_00902; GCA_001636425_00903; GCA_001636425_00904; GCA_001636425_00905; GCA_001636425_00906; GCA_001636425_00907; GCA_001636425_00908; GCA_001636425_01453; GCA_001636425_01775; GCA_001636425_01953; GCA_001636425_02046; GCA_001636425_02227; GCA_001636425_02246; GCA_001636425_02282; GCA_001636425_02346; GCA_001636425_02347; GCA_001636425_02348; GCA_001636425_02364; GCA_001636425_02365; GCA_001636425_02366; GCA_001636425_02367; GCA_001636425_03087; GCA_001636425_03089; GCA_001636425_03090; GCA_001636425_03091; GCA_001636425_03092; GCA_001636425_03225; GCA_001636425_03572; GCA_001636425_04017; GCA_001636425_04311; GCA_001636425_04418; GCA_001636425_04419; GCA_001636425_04420
Lipid oxidation, and NAD+ binding: GCA_001636425_00087; GCA_001636425_00088; GCA_001636425_00089; GCA_001636425_00283; GCA_001636425_00444; GCA_001636425_00902; GCA_001636425_00903; GCA_001636425_00904; GCA_001636425_00905; GCA_001636425_00906; GCA_001636425_00907; GCA_001636425_00908; GCA_001636425_01453; GCA_001636425_01775; GCA_001636425_02227; GCA_001636425_02246; GCA_001636425_02282; GCA_001636425_02364; GCA_001636425_02365; GCA_001636425_02366; GCA_001636425_02367; GCA_001636425_03089; GCA_001636425_03090; GCA_001636425_03091; GCA_001636425_03092; GCA_001636425_03225; GCA_001636425_04017; GCA_001636425_04311; GCA_001636425_04418; GCA_001636425_04419; GCA_001636425_04420
Lipid oxidation, and NAD+ binding: GCA_001636425_00087; GCA_001636425_00088; GCA_001636425_00089; GCA_001636425_00444; GCA_001636425_00903; GCA_001636425_01453; GCA_001636425_01775; GCA_001636425_02227; GCA_001636425_02246; GCA_001636425_02282; GCA_001636425_02364; GCA_001636425_02365; GCA_001636425_02366; GCA_001636425_02367; GCA_001636425_03089; GCA_001636425_03090; GCA_001636425_03091; GCA_001636425_03092; GCA_001636425_03225; GCA_001636425_04311; GCA_001636425_04418; GCA_001636425_04419; GCA_001636425_04420
Thiolase, N-terminal domain, and Enoyl-CoA hydratase/isomerase: GCA_001636425_00087; GCA_001636425_00903; GCA_001636425_01453; GCA_001636425_01775; GCA_001636425_02246; GCA_001636425_02364; GCA_001636425_02365; GCA_001636425_02366; GCA_001636425_02367; GCA_001636425_03091; GCA_001636425_03092; GCA_001636425_03225
Mixed, incl. 3-hydroxybutyryl-CoA dehydrogenase activity, and Thiolase, N-terminal domain: GCA_001636425_00087; GCA_001636425_02364; GCA_001636425_02365; GCA_001636425_02366; GCA_001636425_02367; GCA_001636425_03091; GCA_001636425_03092
Thiolase, N-terminal domain, and Enoyl-CoA hydratase/isomerase: GCA_001636425_00903; GCA_001636425_01453; GCA_001636425_01775; GCA_001636425_02246; GCA_001636425_03225
Electron transfer flavoprotein domain, and Acyl-CoA dehydrogenase, N-terminal domain: GCA_001636425_00088; GCA_001636425_00089; GCA_001636425_03089; GCA_001636425_03090; GCA_001636425_04418; GCA_001636425_04419; GCA_001636425_04420
Mixed, incl. MaoC like domain, and N-terminal half of MaoC dehydratase: GCA_001636425_00902; GCA_001636425_00904; GCA_001636425_00905; GCA_001636425_00906; GCA_001636425_00907; GCA_001636425_00908
Structural constituent of ribosome: GCA_001636425_00016; GCA_001636425_00070; GCA_001636425_00071; GCA_001636425_00158; GCA_001636425_00160; GCA_001636425_00246; GCA_001636425_00260; GCA_001636425_00308; GCA_001636425_00343; GCA_001636425_00513; GCA_001636425_01622; GCA_001636425_01641; GCA_001636425_01691; GCA_001636425_01697; GCA_001636425_01713; GCA_001636425_01776; GCA_001636425_03078; GCA_001636425_03259; GCA_001636425_03262; GCA_001636425_03264; GCA_001636425_03281; GCA_001636425_03338; GCA_001636425_03393; GCA_001636425_03402; GCA_001636425_03403; GCA_001636425_03404; GCA_001636425_03405; GCA_001636425_03410; GCA_001636425_03411; GCA_001636425_03412; GCA_001636425_03413; GCA_001636425_03414; GCA_001636425_03415; GCA_001636425_03416; GCA_001636425_03417; GCA_001636425_03418; GCA_001636425_03419; GCA_001636425_03420; GCA_001636425_03421; GCA_001636425_03422; GCA_001636425_03423; GCA_001636425_03424; GCA_001636425_03425; GCA_001636425_03426; GCA_001636425_03427; GCA_001636425_03428; GCA_001636425_03429; GCA_001636425_03430; GCA_001636425_03431; GCA_001636425_03432; GCA_001636425_03433; GCA_001636425_03434; GCA_001636425_03435; GCA_001636425_03438; GCA_001636425_03439; GCA_001636425_03440; GCA_001636425_03441; GCA_001636425_03443; GCA_001636425_03448; GCA_001636425_03449
Methylmalonyl-CoA mutase, and methylcrotonoyl-CoA carboxylase complex: GCA_001636425_00409; GCA_001636425_00410; GCA_001636425_00411; GCA_001636425_00416; GCA_001636425_00417; GCA_001636425_03087
Structural constituent of ribosome: GCA_001636425_00016; GCA_001636425_00070; GCA_001636425_00071; GCA_001636425_00158; GCA_001636425_00160; GCA_001636425_00246; GCA_001636425_00260; GCA_001636425_00308; GCA_001636425_00343; GCA_001636425_00513; GCA_001636425_01622; GCA_001636425_01641; GCA_001636425_01691; GCA_001636425_01697; GCA_001636425_01713; GCA_001636425_01776; GCA_001636425_03078; GCA_001636425_03259; GCA_001636425_03262; GCA_001636425_03264; GCA_001636425_03281; GCA_001636425_03338; GCA_001636425_03402; GCA_001636425_03403; GCA_001636425_03404; GCA_001636425_03405; GCA_001636425_03410; GCA_001636425_03411; GCA_001636425_03412; GCA_001636425_03413; GCA_001636425_03414; GCA_001636425_03415; GCA_001636425_03416; GCA_001636425_03418; GCA_001636425_03420; GCA_001636425_03421; GCA_001636425_03422; GCA_001636425_03424; GCA_001636425_03425; GCA_001636425_03426; GCA_001636425_03427; GCA_001636425_03429; GCA_001636425_03430; GCA_001636425_03431; GCA_001636425_03432; GCA_001636425_03434; GCA_001636425_03439; GCA_001636425_03441; GCA_001636425_03443; GCA_001636425_03449
Fermentation, and Geraniol degradation: GCA_001636425_00440; GCA_001636425_00441; GCA_001636425_00445; GCA_001636425_00446; GCA_001636425_00447
Mixed, incl. Acyl-CoA dehydrogenase, N-terminal domain, and 2-phosphosulpholactate phosphatase: GCA_001636425_01448; GCA_001636425_01449; GCA_001636425_01450; GCA_001636425_01451; GCA_001636425_01452; GCA_001636425_01454; GCA_001636425_01456; GCA_001636425_01457
Structural constituent of ribosome: GCA_001636425_00016; GCA_001636425_00070; GCA_001636425_00071; GCA_001636425_00160; GCA_001636425_01622; GCA_001636425_01641; GCA_001636425_01691; GCA_001636425_03259; GCA_001636425_03262; GCA_001636425_03264; GCA_001636425_03402; GCA_001636425_03403; GCA_001636425_03404; GCA_001636425_03405; GCA_001636425_03410; GCA_001636425_03412; GCA_001636425_03413; GCA_001636425_03415; GCA_001636425_03416; GCA_001636425_03418; GCA_001636425_03420; GCA_001636425_03421; GCA_001636425_03422; GCA_001636425_03424; GCA_001636425_03425; GCA_001636425_03426; GCA_001636425_03427; GCA_001636425_03429; GCA_001636425_03430; GCA_001636425_03431; GCA_001636425_03432; GCA_001636425_03434; GCA_001636425_03439; GCA_001636425_03441; GCA_001636425_03443; GCA_001636425_03449
Mixed, incl. AMP-binding enzyme C-terminal domain, and pyrroline-5-carboxylate reductase activity: GCA_001636425_00084; GCA_001636425_00240; GCA_001636425_00303; GCA_001636425_00571; GCA_001636425_00695; GCA_001636425_00707; GCA_001636425_00772; GCA_001636425_00951; GCA_001636425_00968; GCA_001636425_00971; GCA_001636425_00972; GCA_001636425_00993; GCA_001636425_01295; GCA_001636425_01429; GCA_001636425_01455; GCA_001636425_01685; GCA_001636425_02199; GCA_001636425_02247; GCA_001636425_02590; GCA_001636425_02592; GCA_001636425_02597; GCA_001636425_03131; GCA_001636425_03132; GCA_001636425_04135; GCA_001636425_04399
Mixed, incl. Hsp20/alpha crystallin family, and NAD dependent epimerase/dehydratase family: GCA_001636425_00303; GCA_001636425_00571; GCA_001636425_00707; GCA_001636425_00971; GCA_001636425_00993; GCA_001636425_01295; GCA_001636425_01685; GCA_001636425_02199; GCA_001636425_02590; GCA_001636425_04135; GCA_001636425_04399
Mixed, incl. Superoxide dismutase activity, and Hsp20/alpha crystallin family: GCA_001636425_00303; GCA_001636425_00571; GCA_001636425_02199; GCA_001636425_02590; GCA_001636425_04135; GCA_001636425_04399
rRNA-binding, and Elongation factor: GCA_001636425_00016; GCA_001636425_01622; GCA_001636425_01641; GCA_001636425_03264; GCA_001636425_03402; GCA_001636425_03403; GCA_001636425_03410; GCA_001636425_03412; GCA_001636425_03413; GCA_001636425_03416; GCA_001636425_03418; GCA_001636425_03420; GCA_001636425_03421; GCA_001636425_03422; GCA_001636425_03424; GCA_001636425_03425; GCA_001636425_03426; GCA_001636425_03429; GCA_001636425_03430; GCA_001636425_03431; GCA_001636425_03432; GCA_001636425_03434; GCA_001636425_03439; GCA_001636425_03441; GCA_001636425_03443; GCA_001636425_03449
rRNA-binding, and Elongation factor: GCA_001636425_03402; GCA_001636425_03412; GCA_001636425_03413; GCA_001636425_03416; GCA_001636425_03418; GCA_001636425_03420; GCA_001636425_03422; GCA_001636425_03425; GCA_001636425_03426; GCA_001636425_03430; GCA_001636425_03431; GCA_001636425_03432; GCA_001636425_03434; GCA_001636425_03439; GCA_001636425_03443
Large ribosomal subunit, and Elongation factor: GCA_001636425_03402; GCA_001636425_03412; GCA_001636425_03413; GCA_001636425_03416; GCA_001636425_03418; GCA_001636425_03420; GCA_001636425_03430; GCA_001636425_03434
AMP-binding enzyme C-terminal domain, and pyrroline-5-carboxylate reductase activity: GCA_001636425_00084; GCA_001636425_00240; GCA_001636425_00695; GCA_001636425_00772; GCA_001636425_00951; GCA_001636425_00968; GCA_001636425_00972; GCA_001636425_01429; GCA_001636425_01455; GCA_001636425_02247; GCA_001636425_02592; GCA_001636425_02597
Acid phosphatase homologues, and Long-chain fatty acid metabolic process: GCA_001636425_00084; GCA_001636425_00695; GCA_001636425_00951; GCA_001636425_00968; GCA_001636425_02247; GCA_001636425_02592
Menaquinone biosynthesis, and CoA hydrolase activity: GCA_001636425_03193; GCA_001636425_04465; GCA_001636425_04466; GCA_001636425_04537; GCA_001636425_04538; GCA_001636425_04539; GCA_001636425_04540; GCA_001636425_04541; GCA_001636425_04542; GCA_001636425_04543
Menaquinone biosynthesis: GCA_001636425_04537; GCA_001636425_04538; GCA_001636425_04539; GCA_001636425_04540; GCA_001636425_04541
Glycerophospholipid metabolism, and Glycerol metabolism: GCA_001636425_00230; GCA_001636425_00277; GCA_001636425_00278; GCA_001636425_00400; GCA_001636425_00511; GCA_001636425_00512; GCA_001636425_00516; GCA_001636425_00517; GCA_001636425_00940; GCA_001636425_01357; GCA_001636425_01433; GCA_001636425_01446; GCA_001636425_01447; GCA_001636425_01779; GCA_001636425_01780; GCA_001636425_02200; GCA_001636425_02521; GCA_001636425_02566; GCA_001636425_02567; GCA_001636425_02580; GCA_001636425_02689; GCA_001636425_03094; GCA_001636425_04107; GCA_001636425_04215; GCA_001636425_04216; GCA_001636425_04275; GCA_001636425_04445; GCA_001636425_04508; GCA_001636425_04734; GCA_001636425_04840; GCA_001636425_04859
Mixed, incl. Alditol phosphate metabolic process, and Phospholipid metabolism: GCA_001636425_00277; GCA_001636425_00278; GCA_001636425_00400; GCA_001636425_00511; GCA_001636425_00512; GCA_001636425_00516; GCA_001636425_00517; GCA_001636425_00940; GCA_001636425_01446; GCA_001636425_01447; GCA_001636425_02566; GCA_001636425_02567; GCA_001636425_02689; GCA_001636425_04215; GCA_001636425_04216; GCA_001636425_04508; GCA_001636425_04734; GCA_001636425_04840; GCA_001636425_04859
Mixed, incl. Alditol phosphate metabolic process, and Major intrinsic protein: GCA_001636425_00400; GCA_001636425_00511; GCA_001636425_00512; GCA_001636425_00516; GCA_001636425_00517; GCA_001636425_00940; GCA_001636425_01446; GCA_001636425_01447; GCA_001636425_02689; GCA_001636425_04215; GCA_001636425_04216; GCA_001636425_04508; GCA_001636425_04840; GCA_001636425_04859
glycerol-3-phosphate catabolic process, and Phosphate acyltransferases: GCA_001636425_00511; GCA_001636425_00512; GCA_001636425_00516; GCA_001636425_00517; GCA_001636425_02689
Major intrinsic protein, and Alditol catabolic process: GCA_001636425_00400; GCA_001636425_01446; GCA_001636425_04215; GCA_001636425_04216; GCA_001636425_04840
Crp-like helix-turn-helix domain, and Catabolite repression: GCA_001636425_00277; GCA_001636425_00278; GCA_001636425_02566; GCA_001636425_02567; GCA_001636425_04734
Glycerophospholipid metabolism, and Mycolic acid cyclopropane synthetase: GCA_001636425_00230; GCA_001636425_01357; GCA_001636425_01433; GCA_001636425_01779; GCA_001636425_01780; GCA_001636425_02200; GCA_001636425_02521; GCA_001636425_02580; GCA_001636425_03094; GCA_001636425_04107; GCA_001636425_04275; GCA_001636425_04445
CDP-diacylglycerol-serine O-phosphatidyltransferase activity, and Glycerolipid biosynthetic process: GCA_001636425_00230; GCA_001636425_01357; GCA_001636425_01433; GCA_001636425_02580; GCA_001636425_04107
